A KEGG organism pathway
Organism: Alligator mississippiensis (American alligator) (Eukaryotes > Animals > Reptiles > Crocodylia)
The steps and any description are KEGG's general ones. This genome's genes are matched to them by orthology.

## Reactions
1-Methylxanthine => 1-Methyluric acid. 1-Methylxanthine + H2O + Oxygen <=> 1-Methyluric acid + Hydrogen peroxide (R07942, EC 1.17.3.2). Catalysed by xanthine dehydrogenase/oxidase: XDH (102564016).
1,3,7-Trimethyluric acid => 3,6,8-Trimethylallantoin. 1,3,7-Trimethyluric acid + Oxygen + 2 H2O <=> 3,6,8-Trimethylallantoin + CO2 + Hydrogen peroxide (R07981, EC 1.7.3.3). Catalysed by urate oxidase: UOX (102571917).
1,7-Dimethylxanthine => 1,7-Dimethyluric acid. 1,7-Dimethylxanthine + Oxygen + H2O <=> 1,7-Dimethyluric acid + Hydrogen peroxide (R07977, EC 1.17.3.2). Catalysed by xanthine dehydrogenase/oxidase: XDH.
Theobromine => 3,7-Dimethyluric acid. Theobromine + H2O + Oxygen <=> 3,7-Dimethyluric acid + Hydrogen peroxide (R07978, EC 1.17.3.2). Catalysed by xanthine dehydrogenase/oxidase: XDH.
7-Methylxanthine => 7-Methyluric acid. 7-Methylxanthine + Oxygen + H2O <=> 7-Methyluric acid + Hydrogen peroxide (R07979, EC 1.17.3.2). Catalysed by xanthine dehydrogenase/oxidase: XDH.

The pathway described above: Caffeine metabolism - Alligator mississippiensis (American alligator)
KEGG pathway amj00232
Class: Metabolism > Biosynthesis of other secondary metabolites
